# Amino acid metabolism > biosynthesis > aspartate family > aspartate-derived amino acids > lysine

Organism: Sequoiadendron giganteum
Source: MapMan bin assignment (PLAZA 5.0)

Amino acid metabolism > biosynthesis > aspartate family > aspartate-derived amino acids > lysine > hydroxy-tetrahydrodihydrodipicolinate synthase (1):
SEGI_35768

Amino acid metabolism > biosynthesis > aspartate family > aspartate-derived amino acids > lysine > hydroxy-tetrahydrodihydrodipicolinate reductase (1):
SEGI_29918

Amino acid metabolism > biosynthesis > aspartate family > aspartate-derived amino acids > lysine > diaminopimelate epimerase (3):
SEGI_13543, SEGI_18757, SEGI_29945

Amino acid metabolism > biosynthesis > aspartate family > aspartate-derived amino acids > lysine > diaminopimelate decarboxylase (5):
SEGI_12812, SEGI_13472, SEGI_14006, SEGI_30541, SEGI_39868

Identifier: 4.1.2.2.3
Parent bin: Amino acid metabolism > biosynthesis > aspartate family > aspartate-derived amino acids
Child terms with annotated genes: Amino acid metabolism > biosynthesis > aspartate family > aspartate-derived amino acids > lysine > hydroxy-tetrahydrodihydrodipicolinate synthase (1); Amino acid metabolism > biosynthesis > aspartate family > aspartate-derived amino acids > lysine > hydroxy-tetrahydrodihydrodipicolinate reductase (1); Amino acid metabolism > biosynthesis > aspartate family > aspartate-derived amino acids > lysine > diaminopimelate epimerase (3); Amino acid metabolism > biosynthesis > aspartate family > aspartate-derived amino acids > lysine > diaminopimelate decarboxylase (5)
